Phenylalanine metabolism in Geobacillus vulcani PSS1
Subsystem of AGORA2 Geobacillus vulcani PSS1, a genome-scale metabolic model of Geobacillus vulcani PSS1, version 2.01. It holds 17 reactions and 14 genes.
Reactions are grouped by the subsystem they have in other AGORA2 strains.

- L-Arogenate + H+ → CO2 + H2O + L-phenylalanine in the cytoplasm. L-Arogenate hydro-lyase (EC 4.2.1.51), encoded by g.241237.CDS.3168.
- 2-Oxoglutarate + L-phenylalanine ⇌ L-glutamate + keto-phenylpyruvate in the cytoplasm. Phenylalanine Transaminase (EC 2.6.1.1, 2.6.1.42, 2.6.1.5, 2.6.1.57, 2.6.1.58, 2.6.1.9), encoded by g.241237.CDS.2270 and g.241237.CDS.2270.
- D-Erythrose 4-phosphate + H2O + Phosphoenolpyruvate → 2-Dehydro-3-deoxy-D-arabino-heptonate 7-phosphate + phosphate in the cytoplasm. 3-deoxy-D-arabino-heptulosonate 7-phosphate synthetase (EC 4.1.2.15), encoded by unknown genes and g.241237.CDS.1635.
- 2-Dehydro-3-deoxy-D-arabino-heptonate 7-phosphate → 3-Dehydroquinate + phosphate in the cytoplasm. 3-dehydroquinate synthase (EC 4.2.3.4), encoded by g.241237.CDS.2141.
- 3-Dehydroquinate → 3-Dehydroshikimate + H2O in the cytoplasm. 3-dehydroquinate dehydratase, irreversible (EC 4.2.1.10), encoded by g.241237.CDS.2284.
- 3-Dehydroshikimate + H+ + NADPH ⇌ NADP+ + Shikimate in the cytoplasm. shikimate dehydrogenase (EC 1.1.1.25), encoded by g.241237.CDS.2233.
- ATP + Shikimate → ADP + H+ + Shikimate 5-phosphate in the cytoplasm. shikimate kinase (EC 2.7.1.71), encoded by g.241237.CDS.1940.
- Phosphoenolpyruvate + Shikimate 5-phosphate ⇌ 5-O-(1-Carboxyvinyl)-3-phosphoshikimate + phosphate in the cytoplasm. 3-phosphoshikimate 1-carboxyvinyltransferase (EC 2.5.1.19), encoded by g.241237.CDS.2486.
- 5-O-(1-Carboxyvinyl)-3-phosphoshikimate → chorismate + phosphate in the cytoplasm. chorismate synthase (EC 4.2.3.5), encoded by g.241237.CDS.2280.
- chorismate → Prephenate in the cytoplasm. chorismate mutase (EC 5.4.99.5), encoded by g.241237.CDS.2587 or g.241237.CDS.2068.
- L-Arogenate + Oxaloacetate ⇌ L-aspartate + Prephenate in the cytoplasm. L-arogenate:2-oxoglutarate aminotransferase (EC 2.6.1.57), encoded by g.241237.CDS.2270.
- H+ + Prephenate → CO2 + H2O + keto-phenylpyruvate in the cytoplasm. prephenate dehydratase (EC 4.2.1.51), encoded by g.241237.CDS.2156 or g.241237.CDS.3168.
- 4-Hydroxy-2-oxopentanoate → Acetaldehyde + Pyruvate in the cytoplasm. 4-hydroxy-2-oxopentanoate aldolase (EC 4.1.3.39), encoded by g.241237.CDS.3571 or g.241237.CDS.3571.
- H2O + NAD+ + phenylacetaldehyde → 2 H+ + NADH + phenylacetate in the cytoplasm. Phenylacetaldehyde:NAD+ Oxidoreductase Phenylalanine Metabolism Styrene Degradation (EC 1.2.1.5), encoded by g.241237.CDS.2022.
- ATP + CoA + phenylacetate → AMP + phenylacetyl-CoA(4-) + Diphosphate in the cytoplasm. Phenylacetate Coenzyme A Ligase (EC 6.2.1.30), no gene assigned.
- H2O + O2 + phenylacetyl-CoA(4-) → cis-dihydrodiol derivative of phenylacetyl-CoA in the cytoplasm. predicted multicomponent oxygenase/reductase subunit for phenylacetic acid degradation (EC 1.14.13.149), no gene assigned.
- CoA + cis-dihydrodiol derivative of phenylacetyl-CoA + H2O → Acetyl-CoA + 3-hydroxyadipyl-CoA in the cytoplasm. Beta-ketoadipyl-CoA thiolase (EC 2.3.1.16), no gene assigned.